D-glycero-D-manno-heptose 7-phosphate biosynthesis in Photorhabdus australis subsp. thailandensis

Class: Carbohydrate biosynthesis. Proteins placed by automatic annotation (unreviewed entries).

Sub-pathway: D-glycero-alpha-D-manno-heptose 7-phosphate and D-glycero-beta-D-manno-heptose 7-phosphate from sedoheptulose 7-phosphate
Step 1 of 1: D-sedoheptulose-7-phosphate isomerase (EC 5.3.1.28). Genes: gmhA (Ppb6_03202, A0A1C0U150)
  2 D-sedoheptulose 7-phosphate = D-glycero-alpha-D-manno-heptose 7-phosphate + D-glycero-beta-D-manno-heptose 7-phosphate [RHEA:27489]
